Organism: Hyperthermus butylicus DSM 5456, genome GCF_000015145.1 (Crenarchaeota); 14 of 46 orthologous groups of one pathway present.

- Cas3, CRISPR-Cas type I system-associated endonuclease/helicase Cas3 (COG1203): HBUT_RS03325 (WP_011821815.1, 502 aa), HBUT_RS03330 (WP_011821816.1, 87 aa)
- Cmr4, CRISPR-Cas system type III CMR-effector complex subunit Cmr4, RAMP superfamily Cas7 group (COG1336): HBUT_RS03715 (WP_011821883.1, 340 aa)
- Cas2, CRISPR/Cas system-associated endoribonuclease Cas2 (COG1343): HBUT_RS03380 (WP_011821825.1, 95 aa)
- Cas4, CRISPR/Cas system-associated exonuclease Cas4, RecB family (COG1468): HBUT_RS03370 (WP_011821824.1, 200 aa), HBUT_RS04945 (WP_011822110.1, 209 aa)
- Csx1, CRISPR/Cas system-associated protein Csx1, contains CARF domain (COG1517): HBUT_RS03705 (WP_011821882.1, 468 aa)
- Cas1, CRISPR-Cas system-associated integrase Cas1 (COG1518): HBUT_RS03390 (WP_011821827.1, 331 aa)
- Cmr6, CRISPR/Cas system CMR subunit Cmr6, Cas7 group, RAMP superfamily (COG1604): HBUT_RS03730 (WP_011821886.1, 347 aa)
- Cas5, CRISPR/Cas system-associated protein Cas5, RAMP superfamily (COG1688): HBUT_RS03340 (WP_011821818.1, 277 aa)
- Cas7, CRISPR-Cas system type I effector complex subunit Cas7,  RAMP superfamily (COG1857): HBUT_RS03345 (WP_011821819.1, 345 aa)
- Cas3, CRISPR/Cas system-associated endonuclease Cas3-HD (COG2254): HBUT_RS03320 (WP_011821814.1, 279 aa)
- Csa3, CRISPR-associated protein Csa3, CARF domain (COG3415): HBUT_RS05155 (WP_011822151.1, 103 aa)
- Csm6, CRISPR-Cas system-associated protein Csm6, contains CARF domain (COG4006): HBUT_RS08905 (WP_011821936.1, 286 aa)
- Cas4, CRISPR/Cas system-associated exonuclease Cas4, RecB family (COG4343): HBUT_RS03385 (WP_011821826.1, 271 aa)
- Cas6a, CRISPR/Cas system endoribonuclease Cas6, RAMP superfamily (COG5551): HBUT_RS07950 (WP_011822658.1, 308 aa)
Not found in this genome: Csm5 (COG1332), Csm3 (COG1337), Cas10 (COG1353), Cmr1 (COG1367), Csm2 (COG1421), Csm4 (COG1567), Cas6 (COG1583), Cmr3 (COG1769), Cmr5 (COG3337), Cas9 (COG3513), Cas7 (COG3649), Cas10d (COG5930), Cas12a (COG5931), Cas3f (COG5932), Cas5f (COG5933), Cas6e (COG5934), Cas6f (COG5935), Cas7f (COG5936), Cas8a4 (COG5937), Cas8b1 (COG5938), Cas8b2 (COG5939), Cas8b3 (COG5940), Cas8c (COG5941), Cas8e (COG5942), Cas8f (COG5943), Cas8g1 (COG5944), Csb1gr7 (COG5945), Csb5gr5 (COG5946), Csc1gr5 (COG5947), Csc2gr7 (COG5948), Cse2gr11 (COG5949), Csx10gr5 (COG5950)

Pathway or system: CRISPR-Cas system.
